O-Antigen nucleotide sugar biosynthesis - Sulfurospirillum halorespirans
KEGG pathway shal00541
Organism: Sulfurospirillum halorespirans (Prokaryotes > Bacteria > Campylobacterota > Sulfurospirillum)
Genes are placed on KEGG's reference pathway by orthology. The organism may not use every step.
Class: Metabolism > Glycan biosynthesis and metabolism

## CMP-Pse5Ac7Ac biosynthesis, UDP-GlcNAc => CMP-Pse5Ac7Ac (module M01007, complete in this genome)
1) UDP-N-acetyl-alpha-D-glucosamine => UDP-2-acetamido-2,6-dideoxy-beta-L-arabino-hexos-4-ulose. UDP-N-acetyl-alpha-D-glucosamine <=> UDP-2-acetamido-2,6-dideoxy-beta-L-arabino-hexos-4-ulose + H2O (R09697, EC 4.2.1.115). Catalysed by UDP-N-acetylglucosamine 4,6-dehydratase: SHALO_2907.
2) UDP-2-acetamido-2,6-dideoxy-beta-L-arabino-hexos-4-ulose => UDP-4-amino-4,6-dideoxy-N-acetyl-beta-L-altrosamine. UDP-4-amino-4,6-dideoxy-N-acetyl-beta-L-altrosamine + 2-Oxoglutarate <=> UDP-2-acetamido-2,6-dideoxy-beta-L-arabino-hexos-4-ulose + L-Glutamate (R09825, EC 2.6.1.92). Catalysed by UDP-4-amino-4,6-dideoxy-L-N-acetyl-beta-L-altrosamine transaminase: SHALO_2908.
3) UDP-4-amino-4,6-dideoxy-N-acetyl-beta-L-altrosamine => UDP-2,4-bis(acetamido)-2,4,6-trideoxy-beta-L-altropyranose. UDP-4-amino-4,6-dideoxy-N-acetyl-beta-L-altrosamine + Acetyl-CoA <=> UDP-2,4-bis(acetamido)-2,4,6-trideoxy-beta-L-altropyranose + CoA (R09842, EC 2.3.1.202). Catalysed by UDP-4-amino-4,6-dideoxy-N-acetyl-beta-L-altrosamine N-acetyltransferase: SHALO_2911.
4) UDP-2,4-bis(acetamido)-2,4,6-trideoxy-beta-L-altropyranose => 2,4-Bis(acetamido)-2,4,6-trideoxy-beta-L-altropyranose. UDP-2,4-bis(acetamido)-2,4,6-trideoxy-beta-L-altropyranose + H2O <=> 2,4-Bis(acetamido)-2,4,6-trideoxy-beta-L-altropyranose + UDP (R09834, EC 3.6.1.57). Catalysed by UDP-2,4-diacetamido-2,4,6-trideoxy-beta-L-altropyranose hydrolase: SHALO_2910.
5) 2,4-Bis(acetamido)-2,4,6-trideoxy-beta-L-altropyranose => Pseudaminic acid. 2,4-Bis(acetamido)-2,4,6-trideoxy-beta-L-altropyranose + Phosphoenolpyruvate + H2O <=> Pseudaminic acid + Orthophosphate (R09841, EC 2.5.1.97). Catalysed by pseudaminic acid synthase: SHALO_2912.
6) Pseudaminic acid => CMP-pseudaminic acid. Pseudaminic acid + CTP <=> CMP-pseudaminic acid + Diphosphate (R09843, EC 2.7.7.81). Catalysed by pseudaminic acid cytidylyltransferase: SHALO_2909.

## CMP-KDO biosynthesis, ribulose-5P => CMP-KDO (module M00063, complete in this genome)
1) D-Ribulose 5-phosphate <=> D-Arabinose 5-phosphate. D-Arabinose 5-phosphate <=> D-Ribulose 5-phosphate (R01530, EC 5.3.1.13). Catalysed by arabinose-5-phosphate isomerase: SHALO_0107.
2) D-Arabinose 5-phosphate => 3-Deoxy-D-manno-octulosonate 8-phosphate. 3-Deoxy-D-manno-octulosonate 8-phosphate + Orthophosphate <=> Phosphoenolpyruvate + D-Arabinose 5-phosphate + H2O (R03254, EC 2.5.1.55). Catalysed by 2-dehydro-3-deoxyphosphooctonate aldolase (KDO 8-P synthase): SHALO_2193.
3) 3-Deoxy-D-manno-octulosonate 8-phosphate => 3-Deoxy-D-manno-octulosonate. 3-Deoxy-D-manno-octulosonate 8-phosphate + H2O <=> 3-Deoxy-D-manno-octulosonate + Orthophosphate (R03350, EC 3.1.3.45). Catalysed by 3-deoxy-D-manno-octulosonate 8-phosphate phosphatase (KDO 8-P phosphatase): SHALO_0868.
4) 3-Deoxy-D-manno-octulosonate => CMP-3-deoxy-D-manno-octulosonate. CTP + 3-Deoxy-D-manno-octulosonate <=> Diphosphate + CMP-3-deoxy-D-manno-octulosonate (R03351, EC 2.7.7.38). Catalysed by 3-deoxy-manno-octulosonate cytidylyltransferase (CMP-KDO synthetase): SHALO_1708.

## dTDP-L-Rha biosynthesis, Glc-1P => dTDP-L-Rha (module M00793, complete in this genome)
1) D-Glucose 1-phosphate => dTDP-glucose. dTTP + D-Glucose 1-phosphate <=> Diphosphate + dTDP-glucose (R02328, EC 2.7.7.24). Catalysed by glucose-1-phosphate thymidylyltransferase: SHALO_2235, SHALO_2289.
2) dTDP-glucose => dTDP-4-oxo-6-deoxy-D-glucose. dTDP-glucose <=> dTDP-4-oxo-6-deoxy-D-glucose + H2O (R06513, EC 4.2.1.46). Catalysed by dTDP-glucose 4,6-dehydratase: SHALO_2234, SHALO_2286, SHALO_2921.
3) dTDP-4-oxo-6-deoxy-D-glucose <=> dTDP-4-dehydro-beta-L-rhamnose (R06514, EC 5.1.3.13). Catalysed by dTDP-4-dehydrorhamnose 3,5-epimerase: SHALO_2288.
4) dTDP-4-dehydro-beta-L-rhamnose => dTDP-L-rhamnose. dTDP-L-rhamnose + NADP+ <=> dTDP-4-dehydro-beta-L-rhamnose + NADPH + H+ (R02777, EC 1.1.1.133). Catalysed by dTDP-4-dehydrorhamnose reductase: SHALO_2287.

## GDP-L-Fuc biosynthesis, GDP-Man => GDP-L-Fuc (module M01016, complete in this genome)
1) GDP-mannose => GDP-4-dehydro-6-deoxy-D-mannose. GDP-mannose <=> GDP-4-dehydro-6-deoxy-D-mannose + H2O (R00888, EC 4.2.1.47). Catalysed by GDPmannose 4,6-dehydratase: SHALO_2230.
2) GDP-4-dehydro-6-deoxy-D-mannose => GDP-L-fucose. GDP-L-fucose + NADP+ <=> GDP-4-dehydro-6-deoxy-D-mannose + NADPH + H+ (R05692, EC 1.1.1.271). Catalysed by GDP-L-fucose synthase: SHALO_2228.

## ADP-LDmanHep biosynthesis, sedoheptulose-7P => ADP-LDmanHep (module M00064, partly present)
1) Sedoheptulose 7-phosphate <=> D-glycero-beta-D-manno-Heptose 7-phosphate (R05645, EC 5.3.1.28). Catalysed by D-sedoheptulose 7-phosphate isomerase: SHALO_2246.
2) D-glycero-beta-D-manno-Heptose 7-phosphate => D-glycero-beta-D-manno-Heptose 1,7-bisphosphate. ATP + D-glycero-beta-D-manno-Heptose 7-phosphate <=> ADP + D-glycero-beta-D-manno-Heptose 1,7-bisphosphate (R05646, EC 2.7.1.167). Catalysed by D-beta-D-heptose 7-phosphate kinase / D-beta-D-heptose 1-phosphate adenosyltransferase: SHALO_2247.
3) D-glycero-beta-D-manno-Heptose 1,7-bisphosphate => D-glycero-beta-D-manno-Heptose 1-phosphate. D-glycero-beta-D-manno-Heptose 1,7-bisphosphate + H2O <=> D-glycero-beta-D-manno-Heptose 1-phosphate + Orthophosphate (R05647, EC 3.1.3.82). Catalysed by D-glycero-D-manno-heptose 1,7-bisphosphate phosphatase: SHALO_2248.
4) D-glycero-beta-D-manno-Heptose 1-phosphate => ADP-D-glycero-beta-D-manno-heptose. ATP + D-glycero-beta-D-manno-Heptose 1-phosphate <=> Diphosphate + ADP-D-glycero-beta-D-manno-heptose (R05644, EC 2.7.7.70). Catalysed by D-beta-D-heptose 7-phosphate kinase / D-beta-D-heptose 1-phosphate adenosyltransferase: SHALO_2247.
5) ADP-D-glycero-beta-D-manno-heptose => ADP-L-glycero-beta-D-manno-heptose. Reaction R05176. No gene is listed for this step.

## CDP-Abe biosynthesis, Glc-1P => CDP-Abe (module M01030, partly present)
1) D-Glucose 1-phosphate <=> CDP-glucose. CTP + D-Glucose 1-phosphate <=> Diphosphate + CDP-glucose (R00956, EC 2.7.7.33). Catalysed by glucose-1-phosphate cytidylyltransferase: SHALO_2227.
2) CDP-glucose => CDP-4-dehydro-6-deoxy-D-glucose. CDP-glucose <=> CDP-4-dehydro-6-deoxy-D-glucose + H2O (R02426, EC 4.2.1.45). Catalysed by CDP-glucose 4,6-dehydratase: SHALO_2226.
3) CDP-4-dehydro-6-deoxy-D-glucose => CDP-4-dehydro-3,6-dideoxy-D-glucose. CDP-4-dehydro-3,6-dideoxy-D-glucose + NAD+ + H2O <=> CDP-4-dehydro-6-deoxy-D-glucose + NADH + H+ (R03391, EC 1.17.1.1). Catalysed by CDP-4-dehydro-6-deoxyglucose reductase, E1: SHALO_2220. Alternatively: CDP-4-dehydro-3,6-dideoxy-D-glucose + NADP+ + H2O <=> CDP-4-dehydro-6-deoxy-D-glucose + NADPH + H+ (R03392, EC 1.17.1.1). Catalysed by CDP-4-dehydro-6-deoxyglucose reductase, E1: SHALO_2220.
4) CDP-4-dehydro-3,6-dideoxy-D-glucose => CDP-abequose. Reaction R08711. No gene is listed for this step.

## GDP-DDmanHep biosynthesis, sedoheptulose-7P => GDP-DDmanHep (module M01028, partly present)
1) Sedoheptulose 7-phosphate <=> D-glycero-alpha-D-manno-Heptose 7-phosphate (R09769, EC 5.3.1.28). Catalysed by D-sedoheptulose 7-phosphate isomerase: SHALO_2246.
2) D-glycero-alpha-D-manno-Heptose 7-phosphate => D-glycero-alpha-D-manno-Heptose 1,7-bisphosphate. Reaction R09770. No gene is listed for this step.
3) D-glycero-alpha-D-manno-Heptose 1,7-bisphosphate => D-glycero-alpha-D-manno-Heptose 1-phosphate. D-glycero-alpha-D-manno-Heptose 1,7-bisphosphate + H2O <=> D-glycero-alpha-D-manno-Heptose 1-phosphate + Orthophosphate (R09771, EC 3.1.3.83). Catalysed by D-glycero-D-manno-heptose 1,7-bisphosphate phosphatase: SHALO_2248.
4) D-glycero-alpha-D-manno-Heptose 1-phosphate => GDP-D-glycero-alpha-D-manno-heptose. Reaction R09772. No gene is listed for this step.

## Further reactions
  UDP-N-acetyl-alpha-D-glucosamine => UDP-2-acetamido-4-dehydro-2,6-dideoxyglucose. UDP-N-acetyl-alpha-D-glucosamine <=> UDP-2-acetamido-4-dehydro-2,6-dideoxyglucose + H2O (R10266, EC 4.2.1.135). Catalysed by UDP-N-acetylglucosamine 4,6-dehydratase: SHALO_2211.
  UDP-glucose => UDP-glucuronate. UDP-glucose + H2O + 2 NAD+ <=> UDP-glucuronate + 2 NADH + 2 H+ (R00286, EC 1.1.1.22). Catalysed by UDPglucose 6-dehydrogenase: SHALO_2232.
  dTDP-4-oxo-6-deoxy-D-glucose => dTDP-4-amino-4,6-dideoxy-D-galactose. dTDP-4-amino-4,6-dideoxy-D-galactose + 2-Oxoglutarate <=> dTDP-4-oxo-6-deoxy-D-glucose + L-Glutamate (R04438, EC 2.6.1.59). Catalysed by dTDP-4-amino-4,6-dideoxygalactose transaminase: SHALO_0388.
  D-Mannose 1-phosphate <=> GDP-mannose. GTP + D-Mannose 1-phosphate <=> Diphosphate + GDP-mannose (R00885, EC 2.7.7.13). Catalysed by mannose-1-phosphate guanylyltransferase: SHALO_2231.
  D-Glucose 1-phosphate <=> UDP-glucose. UTP + D-Glucose 1-phosphate <=> Diphosphate + UDP-glucose (R00289, EC 2.7.7.9). Catalysed by UTP--glucose-1-phosphate uridylyltransferase: SHALO_0088.
  N-Acetyl-alpha-D-glucosamine 1-phosphate => UDP-N-acetyl-alpha-D-glucosamine. UTP + N-Acetyl-alpha-D-glucosamine 1-phosphate <=> Diphosphate + UDP-N-acetyl-alpha-D-glucosamine (R00416, EC 2.7.7.23). Catalysed by bifunctional UDP-N-acetylglucosamine pyrophosphorylase / glucosamine-1-phosphate N-acetyltransferase: SHALO_1386.

## Modules complete in this genome
  CMP-KDO biosynthesis, ribulose-5P => CMP-KDO (M00063)
  dTDP-L-Rha biosynthesis, Glc-1P => dTDP-L-Rha (M00793)
  GDP-L-Fuc biosynthesis, GDP-Man => GDP-L-Fuc (M01016)
  CMP-Pse5Ac7Ac biosynthesis, UDP-GlcNAc => CMP-Pse5Ac7Ac (M01007)
